Dimethylallyl diphosphate biosynthesis in Aquirhabdus parva

Class: Isoprenoid biosynthesis. Proteins placed by automatic annotation (unreviewed entries).

Sub-pathway: dimethylallyl diphosphate from (2E)-4-hydroxy-3-methylbutenyl diphosphate
Step 1 of 1: 4-hydroxy-3-methylbut-2-enyl diphosphate reductase (EC 1.17.7.4). Genes: ispH (HYN46_13110, A0A345P8S6)
  isopentenyl diphosphate + 2 oxidized [2Fe-2S]-[ferredoxin] + H2O = (2E)-4-hydroxy-3-methylbut-2-enyl diphosphate + 2 reduced [2Fe-2S]-[ferredoxin] + 2 H(+) [RHEA:24488]
  dimethylallyl diphosphate + 2 oxidized [2Fe-2S]-[ferredoxin] + H2O = (2E)-4-hydroxy-3-methylbut-2-enyl diphosphate + 2 reduced [2Fe-2S]-[ferredoxin] + 2 H(+) [RHEA:24825]
